Reactions with no subsystem in Bacteroides thetaiotaomicron ERR2221312
Subsystem of AGORA2 Bacteroides thetaiotaomicron ERR2221312, a genome-scale metabolic model of Bacteroides thetaiotaomicron ERR2221312, version 2.01. It holds 13 reactions and 2 genes.

1. ATP synthase (four protons for one ATP), periplasmatic
   ADP [cytosol] + 4 H+ [periplasm] + phosphate [cytosol] => ATP [cytosol] + H2O [cytosol] + 3 H+ [cytosol]

2. cytochrome oxidase bd (ubiquinol-8: 2 protons), periplasmatic
   2 H+ [cytosol] + 0.5 O2 [cytosol] + Ubiquinol-8 [cytosol] => H2O [cytosol] + 2 H+ [periplasm] + Ubiquinone-8 [cytosol]

3. hydrogen:ferredoxin oxidoreductase, EC 1.12.7.2
   Reduced ferredoxin => Oxidized ferredoxin + Hydrogen  (cytosol)

4. hydrogenase (ubiquinone-8: 2 protons), periplasmatic
   Hydrogen [cytosol] + 2 H+ [cytosol] + Ubiquinone-8 [cytosol] => 2 H+ [periplasm] + Ubiquinol-8 [cytosol]

5. NADH dehydrogenase (ubiquinone-8 ), EC 1.6.5.3
   H+ + NADH + Ubiquinone-8 => NAD+ + Ubiquinol-8  (cytosol)
   Genes: ERR2221312.contigs.RAST.CDS.2712

6. NADH dehydrogenase (ubiquinone-8 & 3.5 protons), periplasmatic
   4.5 H+ [cytosol] + NADH [cytosol] + Ubiquinone-8 [cytosol] => 3.5 H+ [periplasm] + NAD+ [cytosol] + Ubiquinol-8 [cytosol]

7. NADH dehydrogenase (demethylmenaquinone-8 & 2.8 protons), periplasmatic
   2-Demethylmenaquinone 8 [cytosol] + 3.8 H+ [cytosol] + NADH [cytosol] => 2-Demethylmenaquinol 8 [cytosol] + 2.8 H+ [periplasm] + NAD+ [cytosol]

8. NADH dehydrogenase (demethylmenaquinone-8 & 0 protons), EC 1.6.5.3
   2-Demethylmenaquinone 8 + H+ + NADH => 2-Demethylmenaquinol 8 + NAD+  (cytosol)
   Genes: ERR2221312.contigs.RAST.CDS.2712

9. Cytochrome c nitrite reductase, EC 1.7.2.2
   6 Ferricytochrome c + 2 H2O + Ammonium <=> 6 Ferrocytochrome C + 8 H+ + Nitrite  (cytosol)
   Genes: ERR2221312.contigs.RAST.CDS.2588

10. cytochrome oxidase bd (menaquinol-8: 2 protons), periplasmatic
   2 H+ [cytosol] + Menaquinol 8 [cytosol] + 0.5 O2 [cytosol] => H2O [cytosol] + 2 H+ [periplasm] + Menaquinone 8 [cytosol]

11. NADH dehydrogenase (menaquinone-8 & 0 protons), EC 1.6.5.3
   H+ + Menaquinone 8 + NADH => Menaquinol 8 + NAD+  (cytosol)
   Genes: ERR2221312.contigs.RAST.CDS.2712

12. NADH dehydrogenase (menaquinone-8 & 2 protons), periplasmatic
   3 H+ [cytosol] + Menaquinone 8 [cytosol] + NADH [cytosol] => 2 H+ [periplasm] + Menaquinol 8 [cytosol] + NAD+ [cytosol]

13. bio1
   0.0030965 10-Formyltetrahydrofolate + 0.0030965 2-Demethylmenaquinone 8 + 0.0030965 5-Methyltetrahydrofolate + 0.0030965 acyl carrier protein + 0.025011 Peptidoglycan polymer (n subunits) + 0.0030965 Adenosylcobalamin + 0.42793 L-alanine + 0.0030965 S-Adenosyl-L-methionine + 0.2467 L-arginine + 0.20083 L-asparagine + 0.20083 L-aspartate + 40.1102 ATP + 0.0030965 calcium(2+) + 0.0030965 Chloride + 0.010648 cardiolipin (tetraoctadecanoyl, n-C18:0) + 0.010648 cardiolipin (14-methyl-hexadecanoyl, anteiso-C17) + 0.010648 cardiolipin (15-methyl-hexadecanoyl, iso-C17) + 0.0030965 CoA + 0.0030965 Co2+ + 0.025011 core oligosaccharide lipid A + 0.084104 CTP + 0.0030965 Cu2+ + 0.076147 L-cysteine + 0.018264 dATP + 0.013779 dCTP + 0.013779 dGTP + DNA replication + 0.02504 dTDP-L-rhamnose + 0.018264 dTTP + 0.0030965 FAD + 0.0030965 Fe2+ + 0.0030965 Fe3+ + 0.21909 L-glutamine + 0.21909 L-glutamate + 0.50987 Glycine + 0.0030965 Reduced glutathione + 0.13541 GTP + 35.5403 H2O + 0.079264 L-histidine + 0.2418 L-isoleucine + 0.0030965 potassium + 0.02504 KDO(2)-lipid IV(A) with laurate + 0.37539 L-leucine + 0.28544 L-lysine + 0.1278 L-methionine + 0.0030965 magnesium + 0.0030965 Mn2+ + 0.0030965 Menaquinone 8 + 0.0030965 NAD+ + 0.0030965 NADP+ + 0.010648 phosphatidylethanolamine (dioctadecanoyl, n-C18:0) + 0.010648 Phosphatidylethanolamine (14-methyl-hexadecanoyl, anteiso-C17) + 0.010648 Phosphatidylethanolamine (15-methyl-hexadecanoyl, iso-C17) + 0.010648 Phosphatidylglycerol (dioctadecanoyl, n-C18:0) + 0.010648 Phosphatidylglycerol (14-methyl-hexadecanoyl, anteiso-C17) + 0.010648 Phosphatidylglycerol (15-methyl-hexadecanoyl, iso-C17) + 0.15452 L-phenylalanine + 0.0030965 Protoheme + 0.18435 L-proline + Protein biosynthesis + 0.0030965 Putrescine + 0.0030965 Pyridoxal 5-phosphate + 0.0030965 Ubiquinone-8 + 0.0030965 Riboflavin + RNA transcription + 0.17946 L-serine + 0.0030965 Siroheme + 0.0030965 sulfate + 0.0030965 Spermidine + 0.0030965 5,6,7,8-Tetrahydrofolate + 0.0030965 Thiamine diphosphate + 0.21107 L-threonine + 0.047202 L-tryptophan + 0.12068 L-tyrosine + 0.025011 Undecaprenyl diphosphate + 0.090832 UTP + 0.35223 L-valine + 0.0030965 Zinc => 0.025011 Peptidoglycan polymer (n-1 subunits) + 40 ADP + 0.0030965 apoprotein + Produced biomass + 0.0030965 Cobinamide + 0.0030965 5,6-Dimethylbenzimidazole + 40 H+ + 39.9969 phosphate + 0.48461 Diphosphate  (cytosol)

Genes: ERR2221312.contigs.RAST.CDS.2712, ERR2221312.contigs.RAST.CDS.2588